Ethanolamine degradation in Streptococcus varani

Class: Amine and polyamine degradation. Proteins placed by automatic annotation (unreviewed entries).

Member: ethanolamine ammonia-lyase (EC 4.3.1.7). Genes: eutB (BN1356_01943, A0A0E3WFI9), eutC (BN1356_01942, A0A0E4CTD6)
  ethanolamine = acetaldehyde + NH4(+) [RHEA:15313]
